Cellulose biosynthesis

Organism: Corymbia citriodora
Source: Plant Reactome R-CCI-1119314; GO: cellulose biosynthetic process (GO:0030244)

Inferred computationally, by protein orthology, from the curated rice pathway; names of forms and residue numbers follow that pathway's proteins.

Parent pathway: Carbohydrate metabolism

Steps:

Reaction 1: Cellulose synthase (UDP-forming)
Inputs: UDP-Glc [cytosol] + (1,4-beta-D-glucan) [plant-type cell wall]
Outputs: UDP [cytosol] + (1,4-beta-D-glucan) [plant-type cell wall]
Catalyst: cellulose synthase [plasma membrane], cellulose synthase (UDP-forming) activity (EC 2.4.1.12)
Where:
  UDP-Glc = UDP-alpha-D-glucose(2-)
  cellulose synthase = any of Homologues of CESA1 - cellulose synthase A1 (LOC_OS05G08370.1), gene-BT93_G1242, gene-BT93_H3920, gene-BT93_D0255, Homologues of CESA8 - cellulose synthase A8 (LOC_OS07G10770.1), gene-BT93_A0286
  Homologues of CESA1 - cellulose synthase A1 (LOC_OS05G08370.1) = any of gene-BT93_F0728, gene-BT93_C1849
  Homologues of CESA8 - cellulose synthase A8 (LOC_OS07G10770.1) = any of gene-BT93_G2461, gene-BT93_J0893

Participating genes (8): gene-BT93_A0286, gene-BT93_C1849, gene-BT93_D0255, gene-BT93_F0728, gene-BT93_G1242, gene-BT93_G2461, gene-BT93_H3920, gene-BT93_J0893